Collagen formation

Organism: Xenopus tropicalis
Source: Reactome R-XTR-1474290; GO: collagen fibril organization (GO:0030199)

Inferred computationally, by protein orthology, from the curated human pathway; names of forms and residue numbers follow that pathway's proteins.

References, PMID: 19694448, 16751282, 18220798, 12064927, 17850181, 7574488, 9724608, 18487200, 14698617, 19242489, 19693541

Part of: Extracellular matrix organization
Contains the pathways:
- Assembly of collagen fibrils and other multimeric structures
- Collagen biosynthesis and modifying enzymes

Genes (sub-pathways included) (33): adamts14, adamts3, col11a2, col12a1, col15a1, col17a1, col18a1, col19a1, col1a2, col20a1, col24a1, col26a1, col3a1, col4a1, col4a6, col5a1, col5a2, col5a3, col6a3, col7a1, col9a1, col9a2, col9a3, colgalt1, colgalt2, crtap, emid1, p3h1, p3h2, p4hb, plod1, plod2, plod3